D-Glutamine and D-glutamate metabolism in Vibrio sp. (strain Ex25)
Subsystem of Path2Models BMID000000141783, a genome-scale metabolic model of Vibrio sp. (strain Ex25). It holds 7 reactions and 26 genes.
The model assigns no subsystems; reactions are grouped by the KEGG pathway of their KEGG reaction, so a group may be only a fragment of its pathway. Arrows are two-way because the pipeline did not curate directions.

- H2O + L-glutamine zwitterion ⇌ NH4(+) + L-glutamate in the intracellular. L-Glutamine amidohydrolase (EC 1.4.1.13, 1.4.7.1, 3.5.1.2, 3.5.1.38, 4.3.3.6, 6.3.5.4, 6.3.5.5), encoded by glsB or glnA or MetaCyc_GJJG_1222_MONOMER or MetaCyc_GJJG_3334_MONOMER or MetaCyc_GJJG_928_MONOMER or MetaCyc_GJJG_2635_MONOMER or MetaCyc_GJJG_2997_MONOMER or MetaCyc_GJJG_2998_MONOMER or MetaCyc_GJJG_2999_MONOMER or MetaCyc_GJJG_3000_MONOMER or MetaCyc_GJJG_3009_MONOMER or MetaCyc_GJJG_3010_MONOMER. KEGG R00256.
- H2O + NAD(+) + L-glutamate ⇌ H(+) + NADH(2-) + NH4(+) + 2-oxoglutarate in the intracellular. L-glutamate:NAD+ oxidoreductase (deaminating) (EC 1.4.1.2, 1.4.1.3, 1.4.1.4), encoded by VEA_RS09485 or gdhA or VEA_RS15605 or gltB or VEA_RS14705 or gltB or VEA_RS14715 or MetaCyc_GJJG_1931_MONOMER. KEGG R00243.
- H2O + NADP(+) + L-glutamate ⇌ H(+) + NH4(+) + 2-oxoglutarate + NADPH in the intracellular. L-Glutamate:NADP+ oxidoreductase (deaminating) (EC 1.4.1.13, 1.4.1.2, 1.4.1.3, 1.4.1.4), encoded by gdhA or VEA_RS15605 or VEA_RS09485 or gltB or VEA_RS14705 or gltB or VEA_RS14715 or MetaCyc_GJJG_3334_MONOMER or MetaCyc_GJJG_3420_MONOMER or MetaCyc_GJJG_2997_MONOMER or MetaCyc_GJJG_2998_MONOMER or MetaCyc_GJJG_2999_MONOMER or MetaCyc_GJJG_3000_MONOMER. KEGG R00248.
- NH4(+) + D-glutamate ⇌ D-glutamine + H2O in the intracellular. D-Glutamine amidohydrolase (EC 3.5.1.2, 3.5.1.35, 3.5.1.38), encoded by glsB. KEGG R01579.
- L-glutamate ⇌ D-glutamate in the intracellular. glutamate racemase (EC 5.1.1.3), encoded by murI or MetaCyc_GJJG_576_MONOMER. KEGG R00260.
- H(+) + ADP + phosphate + UDP-N-acetylmuramoyl-L-alanyl-D-glutamate(4-) ⇌ UDP-N-acetylmuramoyl-L-alaninate(3-) + ATP + D-glutamate in the intracellular. UDP-N-acetylmuramoyl-L-alanine:D-glutamate ligase(ADP-forming) (EC 6.3.2.9), encoded by murD or MetaCyc_GJJG_3023_MONOMER. KEGG R02783.
- H(+) + UDP-N-acetylmuramoyl-L-alaninate(3-) + ADP + phosphate ⇌ ATP + L-alanine zwitterion + UDP-N-acetyl-alpha-D-muramate in the intracellular. UDP-N-acetylmuramate:L-alanine ligase (ADP-forming) (EC 6.3.2.8), encoded by murC or MetaCyc_GJJG_3020_MONOMER. KEGG R03193.

Genes: VEA_RS09485, gdhA, VEA_RS15605, gltB, VEA_RS14705, VEA_RS14715, MetaCyc_GJJG_1931_MONOMER, MetaCyc_GJJG_3334_MONOMER, MetaCyc_GJJG_3420_MONOMER, MetaCyc_GJJG_2997_MONOMER, MetaCyc_GJJG_2998_MONOMER, MetaCyc_GJJG_2999_MONOMER, MetaCyc_GJJG_3000_MONOMER, glsB, glnA, MetaCyc_GJJG_1222_MONOMER, MetaCyc_GJJG_928_MONOMER, MetaCyc_GJJG_2635_MONOMER, MetaCyc_GJJG_3009_MONOMER, MetaCyc_GJJG_3010_MONOMER, murC, MetaCyc_GJJG_3020_MONOMER, murD, MetaCyc_GJJG_3023_MONOMER, murI, MetaCyc_GJJG_576_MONOMER